Ubiquinone biosynthesis in Drosophila navojoa

Class: Cofactor biosynthesis. Proteins placed by automatic annotation (unreviewed entries).

Member: 2-methoxy-6-polyprenyl-1,4-benzoquinol methylase (EC 2.1.1.201). Genes: Coq5 (AWZ03_013312, A0A484AUY4)
  a 2-methoxy-6-(all-trans-polyprenyl)benzene-1,4-diol + S-adenosyl-L-methionine = a 5-methoxy-2-methyl-3-(all-trans-polyprenyl)benzene-1,4-diol + S-adenosyl-L-homocysteine + H(+) [RHEA:28286]
Member: 4-hydroxybenzoate polyprenyltransferase (EC 2.5.1.39). Genes: Coq2 (AWZ03_004305, A0A484BK29)
  an all-trans-polyprenyl diphosphate + 4-hydroxybenzoate = a 4-hydroxy-3-(all-trans-polyprenyl)benzoate + diphosphate [RHEA:44504]
  all-trans-decaprenyl diphosphate + 4-hydroxybenzoate = 4-hydroxy-3-(all-trans-decaprenyl)benzoate + diphosphate [RHEA:44564]
  all-trans-nonaprenyl diphosphate + 4-hydroxybenzoate = 4-hydroxy-3-(all-trans-nonaprenyl)benzoate + diphosphate [RHEA:17709]
Member: 3-demethoxyubiquinol 3-hydroxylase (EC 1.14.99.60). Genes: Coq7 (AWZ03_012001, A0A484AYQ9)
  a 5-methoxy-2-methyl-3-(all-trans-polyprenyl)benzene-1,4-diol + AH2 + O2 = a 3-demethylubiquinol + A + H2O [RHEA:50908]
Member: 4-hydroxy-3-methoxy-5-polyprenylbenzoate decarboxylase (EC 4.1.1.130). Genes: AWZ03_000515 (A0A484BYQ4)
  a 4-hydroxy-3-methoxy-5-(all-trans-polyprenyl)benzoate + H(+) = a 2-methoxy-6-(all-trans-polyprenyl)phenol + CO2 [RHEA:81179]
Member: 2-methoxy-6-polyprenylphenol 4-hydroxylase (EC 1.14.15.46); 4-hydroxy-3-polyprenylbenzoate 5-hydroxylase (EC 1.14.15.45). Genes: Coq6 (AWZ03_007273, A0A484BDC5)
  a 2-methoxy-6-(all-trans-polyprenyl)phenol + 2 reduced [2Fe-2S]-[ferredoxin] + O2 + 2 H(+) = a 2-methoxy-6-(all-trans-polyprenyl)benzene-1,4-diol + 2 oxidized [2Fe-2S]-[ferredoxin] + H2O [RHEA:81183]
  a 4-hydroxy-3-(all-trans-polyprenyl)benzoate + 2 reduced [2Fe-2S]-[ferredoxin] + O2 + 2 H(+) = a 3,4-dihydroxy-5-(all-trans-polyprenyl)benzoate + 2 oxidized [2Fe-2S]-[ferredoxin] + H2O [RHEA:81195]
Other members. Genes: AWZ03_006542 (A0A484BH26)
